Pathway: Cyanoamino acid metabolism - Pseudomonas batumici
KEGG pathway pbam00460
Organism: Pseudomonas batumici (Prokaryotes > Bacteria > other Gammaproteobacteria > Pseudomonas)
Derived from the reference map by orthology, which does not show that the pathway is active here.
Only part of this genome's gene assignments is listed here.
Class: Metabolism > Metabolism of other amino acids

Reactions:
- Glycine <=> L-Serine. 5,10-Methylenetetrahydrofolate + Glycine + H2O <=> Tetrahydrofolate + L-Serine (R00945, EC 2.1.2.1). Catalysed by glycine hydroxymethyltransferase: NUH87_19615.
- Glycine => Hydrogen cyanide. Glycine + 2 Acceptor <=> Hydrogen cyanide + CO2 + 2 Reduced acceptor (R05704, EC 1.4.99.5). Catalysed by hydrogen cyanide synthase HcnA: hcnA (NUH87_07940); hydrogen cyanide synthase HcnB: hcnB (NUH87_07935).
